N(7)-methylguanine-tRNA biosynthesis in Aurantiacibacter marinus

Class: tRNA modification. Proteins placed by automatic annotation (unreviewed entries).

Member: tRNA (guanine(46)-N(7))-methyltransferase (EC 2.1.1.33). Genes: trmB (AAV99_05160, A0A0H0XQN0)
  guanosine(46) in tRNA + S-adenosyl-L-methionine = N(7)-methylguanosine(46) in tRNA + S-adenosyl-L-homocysteine [RHEA:42708]
